A pathway in Pan troglodytes.

Interactions (the order is not curated; it follows the arrows of the diagram):
1. (MHC-II alpha, MHC-II beta) binds TCR
2. cell -> cell
3. (CD86, CD80) binds CD28 (PMID 15467723)
4. IL6 binds IL6ST:IL6R complex
5. IL6ST:IL6R complex stimulates STAT3 [nucleus] (PMID 16648838)
6. STAT3 [nucleus] -| (STAT5A, STAT5B)
7. (STAT5A, STAT5B) stimulates FOXP3 [nucleus]
8. FOXP3 [nucleus] drives transcription or translation of FOXP3 (stimulated by IL2RB:IL2RA:IL2RG complex, FOXP3; PMID 26215792, 29456534)
9. FOXP3 -| IL2
10. FOXP3 -| IL7R
11. IL2 binds IL2RB:IL2RA:IL2RG complex
12. IL6ST:IL6R complex stimulates STAT3 [nucleus]
13. FOXP3 [nucleus] drives transcription or translation of FOXP3 (stimulated by FOXP3, IL2RB:IL2RA:IL2RG complex; PMID 30076771, 26215792, 29456534)
14. FOXP3 -| IL2 (PMID 26215792, 12522256)

Genes and proteins (15): CD86, IL6ST, IL6R, CD28, CD80, IL2RB, FOXP3, IL2RA, IL6, STAT3, IL7R, IL2RG, IL2, STAT5A, STAT5B

This is the pathway: FOXP3 in COVID-19
Pan troglodytes pathway, WikiPathways WP5063
This pathway was inferred from Homo sapiens pathway WP5063.gpml (WP5063_r20260614072000) with a 93.0% conversion rate.
Classified as: disease pathway; regulatory T cell; COVID-19; T cell; professional antigen presenting cell

This pathways shows the role of FOXP3 in T cells in relation to Covid-19 severity.

Diagram labels: Antigen presenting cell; CD4+ T-cell; No specific interaction yet; Hyperactivated T cell; Regulatory T cell; Mild
References:
- E Bettelli et al. (2006) Reciprocal developmental pathways for the generation of pathogenic effector TH17 and regulatory T cells Nature. PMID 16648838
- C Huang et al. (2020) Clinical features of patients infected with 2019 novel coronavirus in Wuhan, China Lancet. PMID 31986264
- D Bending et al. (2019) From stability to dynamics: understanding molecular mechanisms of regulatory T cells through Foxp3 transcriptional dynamics Clinical and experimental immunology. PMID 30076771
- S Hori et al. (2003) Control of regulatory T cell development by the transcription factor Foxp3 Science. PMID 12522256
- C Orabona et al. (2004) CD28 induces immunostimulatory signals in dendritic cells via CD80 and CD86 Nature immunology. PMID 15467723
- B Kalfaoglu et al. (2020) T-Cell Hyperactivation and Paralysis in Severe COVID-19 Infection Revealed by Single-Cell Analysis Frontiers in Immunology. PMID 33178221
- M Ono et al. (2016) Controversies concerning thymus-derived regulatory T cells: fundamental issues and a new perspective Immunology & Cell biology. PMID 26215792
- H Shi et al. (2020) The inhibition of IL-2/IL-2R gives rise to CD8 + T cell and lymphocyte decrease through JAK1-STAT5 in critical patients with COVID-19 pneumonia Cell death and disease. PMID 32513989
- K Freudenberg et al. (2018) Critical Role of TGF-β and IL-2 Receptor Signaling in Foxp3 Induction by an Inhibitor of DNA Methylation Frontiers in Immunology. PMID 29456534
- A Shimizu et al. (1986) Structure and function of the interleukin 2 receptor: affinity conversion model Immunological reviews. PMID 3091479